Selenocysteinyl-tRNA(Sec) biosynthesis in Solilutibacter silvestris

Class: Aminoacyl-tRNA biosynthesis. Proteins placed by automatic annotation (unreviewed entries).

Sub-pathway: L-seryl-tRNA(Sec) from L-serine and tRNA(Sec)
Step 1 of 1: serine--tRNA ligase (EC 6.1.1.11). Genes: serS (Lysil_2023, A0A2K1PYU6)
  tRNA(Ser) + L-serine + ATP = L-seryl-tRNA(Ser) + AMP + diphosphate + H(+) [RHEA:12292]
  tRNA(Sec) + L-serine + ATP = L-seryl-tRNA(Sec) + AMP + diphosphate + H(+) [RHEA:42580]

Sub-pathway: selenocysteinyl-tRNA(Sec) from L-seryl-tRNA(Sec) (bacterial route)
Step 1 of 1: L-seryl-tRNA(Sec) selenium transferase (EC 2.9.1.1). Genes: selA (Lysil_1119, A0A2K1Q370)
  L-seryl-tRNA(Sec) + selenophosphate + H(+) = L-selenocysteinyl-tRNA(Sec) + phosphate [RHEA:22728]
